Protein biosynthesis > aminoacyl-tRNA synthetase activities > tyrosine-tRNA ligase
Ananas comosus, MapMan bin assignment (PLAZA 5.0)

Identifier: 17.2.21
Parent bin: Protein biosynthesis > aminoacyl-tRNA synthetase activities

Genes assigned to this bin (2):
- LOC109718821 (tyrosine--tRNA ligase, chloroplastic/mitochondrial)
- Aco018096
